One subsystem of EMBL GEMs Algoriphagus resistens NH1, a genome-scale metabolic model of Algoriphagus resistens NH1: 4 reactions and 2 genes.
The model file names no subsystems; reactions are grouped by the subsystem or pathway that their identifiers have in BiGG, VMH, KEGG or MetaCyc, so a group may be only a fragment of its pathway.

1. Alpha-glucuronidase, de-branching xylan
   H2O + Xylan (4 backbone units, 1 glcur side chain) ⇌ D-Glucuronate + Xylotetraose  (cytosol)
   Genes: WP_057935946.1

2. Exo-xylosidase
   3 H2O + Xylotetraose ⇌ 4 D-Xylose  (cytosol)

3. Xylanase (endo-acting) (extracellular)
   H2O + Xylan (12 backbone units, 3 glcur side chain) → Xylan (4 backbone units, 1 glcur side chain) + Xylan (8 backbone units, 2 glcur side chain)  (extracellular space)
   Genes: WP_082632153.1

4. Xylanase (endo-acting) (extracellular)
   H2O + Xylan (8 backbone units, 2 glcur side chain) → 2 Xylan (4 backbone units, 1 glcur side chain)  (extracellular space)
   Genes: WP_082632153.1

Subsystem: Xylan Metabolism